Organism: Fonsecaea multimorphosa CBS 102226. Proteins placed by automatic annotation (unreviewed entries).

Sub-pathway: 2-hydroxy-3-oxobutyl phosphate from D-ribulose 5-phosphate
Step 1 of 1: 3,4-dihydroxy-2-butanone-4-phosphate synthase (EC 4.1.99.12). Genes: Z520_03941 (A0A0D2HED9)
  D-ribulose 5-phosphate = (2S)-2-hydroxy-3-oxobutyl phosphate + formate + H(+) [RHEA:18457]

Sub-pathway: riboflavin from 2-hydroxy-3-oxobutyl phosphate and 5-amino-6-(D-ribitylamino)uracil
Step 1 of 2: 6,7-dimethyl-8-ribityllumazine synthase (EC 2.5.1.78). Genes: Z520_10428 (A0A0D2KB60)
  (2S)-2-hydroxy-3-oxobutyl phosphate + 5-amino-6-(D-ribitylamino)uracil = 6,7-dimethyl-8-(1-D-ribityl)lumazine + phosphate + 2 H2O + H(+) [RHEA:26152]

Pathway: riboflavin biosynthesis (cofactor biosynthesis) in Fonsecaea multimorphosa CBS 102226.
